# Protein processing in endoplasmic reticulum - Serpula lacrymans
KEGG pathway sla04141
Organism: Serpula lacrymans (Eukaryotes > Fungi > Basidiomycetes > Agaricomycetes)
Genes are placed on KEGG's reference pathway by orthology. The organism may not use every step.
Only part of this genome's gene assignments is listed here.
Class: Genetic Information Processing > Folding, sorting and degradation

Interactions and regulation (reference wiring, genes placed by orthology)
SERLADRAFT_471545 [SEC13]/SERLADRAFT_445077 [SEC31] binds SERLADRAFT_413215 [SEC23]/SERLADRAFT_359609 [SEC24]/SERLADRAFT_445350 [SEC24] and SERLADRAFT_480978 [SAR1].
SERLADRAFT_460972 [PREB] activates SERLADRAFT_480978 [SAR1].
SERLADRAFT_459365 [BCAP31] binds SERLADRAFT_418765 [SEC61A]/SERLADRAFT_478544 [SEC61B]/SERLADRAFT_376584 [SEC61G].
SERLADRAFT_471341 [NSFL1C] binds SERLADRAFT_357339 [VCP].
SERLADRAFT_366209 [NPLOC4] binds SERLADRAFT_357339 [VCP].

Genes
SERLADRAFT_351106: glycoside hydrolase family 63 protein [K01228; EC 3.2.1.106]
SERLADRAFT_371777: glycoside hydrolase family 47 protein [K01230; EC 3.2.1.113]
SERLADRAFT_445448: glycoside hydrolase family 47 protein [K01230; EC 3.2.1.113]
SERLADRAFT_398215: hypothetical protein [K03094]
SERLADRAFT_457377: hypothetical protein [K03237]
SERLADRAFT_475465: hypothetical protein [K03283]
SERLADRAFT_475629: hypothetical protein [K03283]
SERLADRAFT_370818: hypothetical protein [K03347]
SERLADRAFT_385744: hypothetical protein [K03868; EC 2.3.2.32]
SERLADRAFT_397816: hypothetical protein [K04079]
SERLADRAFT_364132: hypothetical protein [K04523]
SERLADRAFT_351869: hypothetical protein [K04554; EC 2.3.2.23]
SERLADRAFT_380332: hypothetical protein [K04555; EC 2.3.2.23]
SERLADRAFT_447584: glycoside hydrolase family 31 protein [K05546; EC 3.2.1.207]
SERLADRAFT_379210: hypothetical protein [K06689; EC 2.3.2.23]
SERLADRAFT_473761: glycosyltransferase family 66 protein [K07151; EC 2.4.99.18]
SERLADRAFT_376584: hypothetical protein [K07342]
SERLADRAFT_439527: hypothetical protein [K07765; EC 3.4.24.85]
SERLADRAFT_480978: hypothetical protein [K07953; EC 3.6.5.-]
SERLADRAFT_447884: hypothetical protein [K08852; EC 2.7.11.1, 3.1.26.-]
SERLADRAFT_478544: hypothetical protein [K09481]
SERLADRAFT_459092: hypothetical protein [K09490; EC 5.6.1.10]
SERLADRAFT_473172: hypothetical protein [K09518]
SERLADRAFT_461054: hypothetical protein [K09521]
SERLADRAFT_461198: hypothetical protein [K09580; EC 5.3.4.1]
SERLADRAFT_468685: hypothetical protein [K09584; EC 5.3.4.1]
SERLADRAFT_473753: hypothetical protein [K09584; EC 5.3.4.1]
SERLADRAFT_463294: hypothetical protein [K10082]
SERLADRAFT_475403: hypothetical protein [K10088]
SERLADRAFT_459079: hypothetical protein [K10575; EC 2.3.2.23]
SERLADRAFT_473992: hypothetical protein [K10578; EC 2.3.2.23]
SERLADRAFT_418765: hypothetical protein [K10956]
SERLADRAFT_414930: hypothetical protein [K11863; EC 3.4.22.-]
SERLADRAFT_457686: hypothetical protein [K12275]
SERLADRAFT_473881: hypothetical protein [K12669]
SERLADRAFT_474743: hypothetical protein [K12670]
SERLADRAFT_357339: hypothetical protein [K13525]
SERLADRAFT_454425: hypothetical protein [K13984; EC 5.3.4.1]
SERLADRAFT_460972: hypothetical protein [K14003]
SERLADRAFT_471545: hypothetical protein [K14004]
SERLADRAFT_445077: transport protein [K14005]
SERLADRAFT_413215: hypothetical protein [K14006]
SERLADRAFT_359609: hypothetical protein [K14007]
SERLADRAFT_445350: hypothetical protein [K14007]
SERLADRAFT_459365: hypothetical protein [K14009]
SERLADRAFT_471341: hypothetical protein [K14012]
SERLADRAFT_366209: hypothetical protein [K14015]
SERLADRAFT_480395: glycoside hydrolase family 47 protein [K23741; EC 3.2.1.209]
